A KEGG organism pathway
Organism: Corynebacterium uberis (Prokaryotes > Bacteria > Actinomycetota > Corynebacterium)
Genes are placed on KEGG's reference pathway by orthology. The organism may not use every step.
Only part of this genome's gene assignments is listed here.

Reactions
* L-Tyrosine <=> 3-(4-Hydroxyphenyl)pyruvate. L-Tyrosine + 2-Oxoglutarate <=> 3-(4-Hydroxyphenyl)pyruvate + L-Glutamate (R00734, EC 2.6.1.9). Catalysed by histidinol-phosphate aminotransferase: hisC (LH390_00620), LH390_07350.
* Prephenate => 3-(4-Hydroxyphenyl)pyruvate. Prephenate + NAD+ <=> 3-(4-Hydroxyphenyl)pyruvate + CO2 + NADH + H+ (R01728, EC 1.3.1.12). Catalysed by prephenate dehydrogenase: LH390_00650.

The pathway described above: Novobiocin biosynthesis - Corynebacterium uberis
KEGG pathway cuw00401
Class: Metabolism > Biosynthesis of other secondary metabolites
